Organism: Schrenkiella parvula
Source: MapMan bin assignment (PLAZA 5.0)

Genes assigned to this bin (2):
- Sp4g24040
- Sp5g05180

MapMan bin: Cell wall organisation > cellulose > cellulose synthase complex (CSC) > CSC assembly > regulatory protein (STELLO)
Identifier: 21.1.1.2.1
Parent bin: Cell wall organisation > cellulose > cellulose synthase complex (CSC) > CSC assembly
